One subsystem of Chlorella Ohadii GEM (fayazsoleymani/c_ohadii_GEM), a genome-scale metabolic model of Chlorella ohadii: 7 reactions and 8 genes.

- OMEGA-HYDROXY-FATTY-ACID + oxygen → OMEGA-ALDEHYDE-FATTY-ACID + hydrogen peroxide in the peroxisome. omega-hydroxy fatty acid oxidase, encoded by KAI7842417.1.
- acetyl-CoA + propanoate → acetate + propanoyl-CoA in the cytoplasm. propionate CoA-transferase;propanoate-CoA transferase (EC 2.8.3.1), encoded by KAI7836601.1. KEGG R00928.
- nitrite + 2 H+ + Cytochromes-C-Reduced → H2O + Cytochromes-C-Oxidized + nitric oxide in the cytoplasm. nitrite reductase (NO-forming) (EC 1.7.2.1), encoded by KAI7844064.1. KEGG R00783.
- H+ + NADPH + (2E)-2-ethylidene-4-hydroxy-5-methyl-3(2H)-furanone → NADP+ + homofuraneol in the mitochondrion. (2E)-2-ethylidene-4-hydroxy-5-methyl-3(2H)-furanone reductase_mitochondrion (EC 1.3.1.105), encoded by KAI7838708.1 or KAI7842038.1 or KAI7845014.1.
- porphobilinogen [thylakoidPlastid] → porphobilinogen [mitochondrion]. tRXN_PORPHOBILINOGEN_th_mi, no gene assigned.
- 71-hydroxychlorophyllide a [thylakoidPlastid] → 71-hydroxychlorophyllide a [chloroplast]. tRXN_CPD-7015_th_ch, no gene assigned.
- Donor-H2 + NADP+ → Acceptor + NADPH + H+ in the cytoplasm. NADPH dehydrogenase (EC 1.6.99.1), encoded by KAI7835539.1 or KAI7840908.1. KEGG R00282.

Subsystem: L-tryptophan biosynthesis